# Ribosome biogenesis in eukaryotes - Simiduia litorea
KEGG pathway slio03008
Organism: Simiduia litorea (Prokaryotes > Bacteria > other Gammaproteobacteria > Simiduia)
The steps and any description are KEGG's general ones. This genome's genes are matched to them by orthology.
Only part of this genome's gene assignments is listed here.
Class: Genetic Information Processing > Translation

Ribosomes are the cellular factories responsible for making proteins. In eukaryotes, ribosome biogenesis involves the production and correct assembly of four rRNAs and about 80 ribosomal proteins. It requires hundreds of factors not present in the mature particle. In the absence of these proteins, ribosome biogenesis is stalled and cell growth is terminated even under optimal growth conditions. The primary pre-rRNA transcript is assembled into the 90S pre-ribosome, which contains both 40S and 60S assembly factors. Within this complex, the pre-rRNA is cleaved. pre-60S ribosomes are subjected to several sequential processing steps in the nucleoplasm involving numerous assembly intermediates before it is exported to the cytoplasm and matured into the 60S ribosomal subunit. The pre-40S ribosome is matured to the small ribosomal subunit in the cytoplasm by cleavage.

## Genes
- rnc (R50072_18390): ribonuclease III [K03685; EC 3.1.26.3]
- R50072_20630: serine protein kinase RIO [K07178; EC 2.7.11.1]
- orn (R50072_31620): oligoribonuclease [K13288; EC 3.1.-.-]
